Cell wall organisation > sporopollenin > biosynthesis > medium-chain fatty acid hydroxylase (DEX2)
Chenopodium quinoa, MapMan bin assignment (MapMan store resource 546)

Identifier: 21.8.1.7
Parent bin: Cell wall organisation > sporopollenin > biosynthesis

Genes assigned to this bin (1):
- aur62004503-ra
